Phosphatidylcholine biosynthesis in Setophaga kirtlandii

Class: Phospholipid metabolism. Proteins placed by automatic annotation (unreviewed entries).

Sub-pathway: phosphatidylcholine from phosphocholine
Step 1 of 2: choline-phosphate cytidylyltransferase (EC 2.7.7.15). Genes: Pcyt1b (SETKIR_R14221, A0A7L0Q7I1), Pcyt1a (SETKIR_R02036, A0A7L0QR65)
  phosphocholine + CTP + H(+) = CDP-choline + diphosphate [RHEA:18997]

Not placed at a step:
Member. Genes: Pemt (SETKIR_R02202, A0A7L0QGS7)
  1-hexadecanoyl-2-(4Z,7Z,10Z,13Z,16Z,19Z-docosahexaenoyl)-sn-glycero-3-phosphoethanolamine + S-adenosyl-L-methionine = 1-hexadecanoyl-2-(4Z,7Z,10Z,13Z,16Z,19Z-docosahexaenoyl)-sn-glycero-3-phospho-N-methylethanolamine + S-adenosyl-L-homocysteine + H(+) [RHEA:70763]
  1,2-di-(9Z,12Z-octadecadienoyl)-sn-glycero-3-phospho-N,N-dimethylethanolamine + S-adenosyl-L-methionine = 1,2-di-(9Z,12Z-octadecadienoyl)-sn-glycero-3-phosphocholine + S-adenosyl-L-homocysteine + H(+) [RHEA:70747]
  1-hexadecanoyl-2-(4Z,7Z,10Z,13Z,16Z,19Z-docosahexaenoyl)-sn-glycero-3-phospho-N-methylethanolamine + S-adenosyl-L-methionine = 1-hexadecanoyl-2-(4Z,7Z,10Z,13Z,16Z,19Z-docosahexaenoyl)-sn-glycero-3-phospho-N,N-dimethylethanolamine + S-adenosyl-L-homocysteine + H(+) [RHEA:70767]
  1,2-di-(9Z,12Z,15Z-octadecatrienoyl)-sn-glycero-3-phospho-N,N-dimethylethanolamine + S-adenosyl-L-methionine = 1,2-di-(9Z,12Z,15Z-octadecatrienoyl)-sn-glycero-3-phosphocholine + S-adenosyl-L-homocysteine + H(+) [RHEA:70759]
  1-hexadecanoyl-2-(4Z,7Z,10Z,13Z,16Z,19Z-docosahexaenoyl)-sn-glycero-3-phospho-N,N-dimethylethanolamine + S-adenosyl-L-methionine = 1-hexadecanoyl-2-(4Z,7Z,10Z,13Z,16Z,19Z-docosahexaenoyl)-sn-glycero-3-phosphocholine + S-adenosyl-L-homocysteine + H(+) [RHEA:70771]
  1,2-di-(9Z,12Z-octadecadienoyl)-sn-glycero-3-phosphoethanolamine + S-adenosyl-L-methionine = 1,2-di-(9Z,12Z-octadecadienoyl)-sn-glycero-3-phospho-N-methylethanolamine + S-adenosyl-L-homocysteine + H(+) [RHEA:70739]
  1,2-di-(9Z-octadecenoyl)-sn-glycero-3-phosphoethanolamine + S-adenosyl-L-methionine = 1,2-di-(9Z-octadecenoyl)-sn-glycero-3-phospho-N-methylethanolamine + S-adenosyl-L-homocysteine + H(+) [RHEA:70619]
  1,2-di-(9Z-octadecenoyl)-sn-glycero-3-phospho-N-methylethanolamine + S-adenosyl-L-methionine = 1,2-di-(9Z-octadecenoyl)-sn-glycero-3-phospho-N,N-dimethylethanolamine + S-adenosyl-L-homocysteine + H(+) [RHEA:46112]
  1,2-di-(9Z,12Z,15Z-octadecatrienoyl)-sn-glycero-3-phospho-N-methylethanolamine + S-adenosyl-L-methionine = 1,2-di-(9Z,12Z,15Z-octadecatrienoyl)-sn-glycero-3-phospho-N,N-dimethylethanolamine + S-adenosyl-L-homocysteine + H(+) [RHEA:70755]
  1,2-di-(9Z-octadecenoyl)-sn-glycero-3-phospho-N,N-dimethylethanolamine + S-adenosyl-L-methionine = 1,2-di-(9Z-octadecenoyl)-sn-glycero-3-phosphocholine + S-adenosyl-L-homocysteine + H(+) [RHEA:70623]
  1,2-di-(9Z,12Z-octadecadienoyl)-sn-glycero-3-phospho-N-methylethanolamine + S-adenosyl-L-methionine = 1,2-di-(9Z,12Z-octadecadienoyl)-sn-glycero-3-phospho-N,N-dimethylethanolamine + S-adenosyl-L-homocysteine + H(+) [RHEA:70743]
  1,2-di-(9Z,12Z,15Z-octadecatrienoyl)-sn-glycero-3-phosphoethanolamine + S-adenosyl-L-methionine = 1,2-di-(9Z,12Z,15Z-octadecatrienoyl)-sn-glycero-3-phospho-N-methylethanolamine + S-adenosyl-L-homocysteine + H(+) [RHEA:70751]
